3-deoxy-D-manno-octulosonate biosynthesis in Corticibacter populi

Class: Carbohydrate biosynthesis. Proteins placed by automatic annotation (unreviewed entries).

Sub-pathway: 3-deoxy-D-manno-octulosonate from D-ribulose 5-phosphate
Step 2 of 3: 3-deoxy-8-phosphooctulonate synthase (EC 2.5.1.55). Genes: kdsA (D8I35_14580, A0A3M6QLU3)
  D-arabinose 5-phosphate + phosphoenolpyruvate + H2O = 3-deoxy-alpha-D-manno-2-octulosonate-8-phosphate + phosphate [RHEA:14053]
